Pentose phosphate pathway in Natronorubrum sulfidifaciens JCM 14089

Class: Carbohydrate degradation. Proteins placed by automatic annotation (unreviewed entries).

Sub-pathway: D-ribose 5-phosphate from D-ribulose 5-phosphate (non-oxidative stage)
Step 1 of 1: ribose-5-phosphate isomerase (EC 5.3.1.6). Genes: rpiA (C495_07380, L9W9L6)
  aldehydo-D-ribose 5-phosphate = D-ribulose 5-phosphate [RHEA:14657]

Sub-pathway: D-ribulose 5-phosphate from D-glucose 6-phosphate (oxidative stage)
Step 1 of 3: glucose-6-phosphate dehydrogenase [NAD(P)(+)] (EC 1.1.1.363). Genes: C495_05568 (L9WBS1)
  D-glucose 6-phosphate + NAD(+) = 6-phospho-D-glucono-1,5-lactone + NADH + H(+) [RHEA:38215]

Not placed at a step:
Member: phosphogluconate dehydrogenase (NAD(+)-dependent, decarboxylating) (EC 1.1.1.343). Genes: C495_09180 (L9W9W8)
  6-phospho-D-gluconate + NAD(+) = D-ribulose 5-phosphate + CO2 + NADH [RHEA:33023]
